Pathway: Valine, leucine and isoleucine biosynthesis - Megamonas hypermegale
KEGG pathway mhg00290
Organism: Megamonas hypermegale (Prokaryotes > Bacteria > other Bacillota > Megamonas)
The steps and any description are KEGG's general ones. This genome's genes are matched to them by orthology.
Class: Metabolism > Amino acid metabolism

[Valine/isoleucine biosynthesis, pyruvate => valine / 2-oxobutanoate => isoleucine (module M00019, complete in this genome)]
Step 1: Pyruvate => (S)-2-Acetolactate. (S)-2-Acetolactate + CO2 <=> 2 Pyruvate (R00226, EC 2.2.1.6). Catalysed by acetolactate synthase I/II/III large subunit: MHY_23730; acetolactate synthase I/III small subunit: MHY_23720.
Step 2: (S)-2-Acetolactate <=> 3-Hydroxy-3-methyl-2-oxobutanoic acid (R05071, EC 1.1.1.86). Catalysed by ketol-acid reductoisomerase: MHY_23740.
Step 3: 3-Hydroxy-3-methyl-2-oxobutanoic acid <=> (R)-2,3-Dihydroxy-3-methylbutanoate. (R)-2,3-Dihydroxy-3-methylbutanoate + NADP+ <=> 3-Hydroxy-3-methyl-2-oxobutanoic acid + NADPH + H+ (R04440, EC 1.1.1.86). Catalysed by ketol-acid reductoisomerase: MHY_23740.
  Alternative to steps 2-3: (S)-2-Acetolactate => (R)-2,3-Dihydroxy-3-methylbutanoate. (R)-2,3-Dihydroxy-3-methylbutanoate + NADP+ <=> (S)-2-Acetolactate + NADPH + H+ (R04439, EC 1.1.1.86). Catalysed by ketol-acid reductoisomerase: MHY_23740.
Step 4: (R)-2,3-Dihydroxy-3-methylbutanoate => 3-Methyl-2-oxobutanoic acid. (R)-2,3-Dihydroxy-3-methylbutanoate <=> 3-Methyl-2-oxobutanoic acid + H2O (R04441, EC 4.2.1.9). Catalysed by dihydroxy-acid dehydratase: MHY_03040.
Step 5: 3-Methyl-2-oxobutanoic acid => L-Valine. L-Valine + 2-Oxoglutarate <=> 3-Methyl-2-oxobutanoic acid + L-Glutamate (R01214, EC 2.6.1.42). Catalysed by branched-chain amino acid aminotransferase: MHY_17420.
Step 6: New starting compound: 2-Oxobutanoate => (S)-2-Aceto-2-hydroxybutanoate. Pyruvate + 2-Oxobutanoate <=> (S)-2-Aceto-2-hydroxybutanoate + CO2 (R08648, EC 2.2.1.6). Catalysed by acetolactate synthase I/II/III large subunit: MHY_23730; acetolactate synthase I/III small subunit: MHY_23720.
Step 7: (S)-2-Aceto-2-hydroxybutanoate <=> (R)-3-Hydroxy-3-methyl-2-oxopentanoate (R05069, EC 1.1.1.86). Catalysed by ketol-acid reductoisomerase: MHY_23740.
Step 8: (R)-3-Hydroxy-3-methyl-2-oxopentanoate <=> (R)-2,3-Dihydroxy-3-methylpentanoate. (R)-2,3-Dihydroxy-3-methylpentanoate + NADP+ <=> (R)-3-Hydroxy-3-methyl-2-oxopentanoate + NADPH + H+ (R05068, EC 1.1.1.86). Catalysed by ketol-acid reductoisomerase: MHY_23740.
Step 9: (R)-2,3-Dihydroxy-3-methylpentanoate => (S)-3-Methyl-2-oxopentanoic acid. (R)-2,3-Dihydroxy-3-methylpentanoate <=> (S)-3-Methyl-2-oxopentanoic acid + H2O (R05070, EC 4.2.1.9). Catalysed by dihydroxy-acid dehydratase: MHY_03040.
Step 10: (S)-3-Methyl-2-oxopentanoic acid => L-Isoleucine. L-Isoleucine + 2-Oxoglutarate <=> (S)-3-Methyl-2-oxopentanoic acid + L-Glutamate (R02199, EC 2.6.1.42). Catalysed by branched-chain amino acid aminotransferase: MHY_17420.

[Leucine biosynthesis, 2-oxoisovalerate => 2-oxoisocaproate (module M00432, partly present)]
Step 1: 3-Methyl-2-oxobutanoic acid + Acetyl-CoA => alpha-Isopropylmalate. alpha-Isopropylmalate + CoA <=> Acetyl-CoA + 3-Methyl-2-oxobutanoic acid + H2O (R01213, EC 2.3.3.13). Catalysed by 2-isopropylmalate synthase: MHY_03050.
Step 2: alpha-Isopropylmalate <=> (2R,3S)-3-Isopropylmalate. alpha-Isopropylmalate <=> 2-Isopropylmaleate + H2O (R03968, EC 4.2.1.33). Catalysed by 3-isopropylmalate/(R)-2-methylmalate dehydratase large subunit: MHY_03060; 3-isopropylmalate/(R)-2-methylmalate dehydratase small subunit: MHY_03070. Then: (2R,3S)-3-Isopropylmalate <=> 2-Isopropylmaleate + H2O (R04001, EC 4.2.1.33). Catalysed by 3-isopropylmalate/(R)-2-methylmalate dehydratase large subunit: MHY_03060; 3-isopropylmalate/(R)-2-methylmalate dehydratase small subunit: MHY_03070.
Step 3: (2R,3S)-3-Isopropylmalate => 4-Methyl-2-oxopentanoate. Reaction R04426 then R01652. No gene is listed for this step.

[Further reactions]
  L-Threonine => 2-Oxobutanoate. L-Threonine <=> 2-Oxobutanoate + Ammonia (R00996, EC 4.3.1.19). Catalysed by threonine dehydratase: MHY_29090.
  (R)-2-Methylmalate => 2-Methylmaleate. (R)-2-Methylmalate <=> 2-Methylmaleate + H2O (R03896, EC 4.2.1.35). Catalysed by 3-isopropylmalate/(R)-2-methylmalate dehydratase large subunit: MHY_03060; 3-isopropylmalate/(R)-2-methylmalate dehydratase small subunit: MHY_03070.
  2-Methylmaleate => D-erythro-3-Methylmalate. 2-Methylmaleate + H2O <=> D-erythro-3-Methylmalate (R03898, EC 4.2.1.35). Catalysed by 3-isopropylmalate/(R)-2-methylmalate dehydratase large subunit: MHY_03060; 3-isopropylmalate/(R)-2-methylmalate dehydratase small subunit: MHY_03070.
  L-Leucine <=> 4-Methyl-2-oxopentanoate. L-Leucine + 2-Oxoglutarate <=> 4-Methyl-2-oxopentanoate + L-Glutamate (R01090, EC 2.6.1.42). Catalysed by branched-chain amino acid aminotransferase: MHY_17420.

[Modules complete in this genome]
  Valine/isoleucine biosynthesis, pyruvate => valine / 2-oxobutanoate => isoleucine (M00019)
  Isoleucine biosynthesis, threonine => 2-oxobutanoate => isoleucine (M00570)
